MapMan bin: Protein translocation > peroxisome > importomer translocation system > cargo-receptor system
Species: Vanilla planifolia
Database: MapMan bin assignment (PLAZA 5.0)
Identifier: 23.4.1.1
Parent bin: Protein translocation > peroxisome > importomer translocation system
Child terms with annotated genes: Protein translocation > peroxisome > importomer translocation system > cargo-receptor system > component Pex5 (1); Protein translocation > peroxisome > importomer translocation system > cargo-receptor system > component Pex7 (1)

Protein translocation > peroxisome > importomer translocation system > cargo-receptor system > component Pex5 (1):
HPP92_017855

Protein translocation > peroxisome > importomer translocation system > cargo-receptor system > component Pex7 (1):
HPP92_008751
